A KEGG organism pathway
Organism: Fructilactobacillus vespulae (Prokaryotes > Bacteria > Bacilli > Fructilactobacillus)
Genes are placed on KEGG's reference pathway by orthology. The organism may not use every step.
Only part of this genome's gene assignments is listed here.

[Genes]
  citF (R4B61_02490): citrate lyase subunit alpha / citrate CoA-transferase [K01643; EC 2.8.3.10]
  citE (R4B61_02485): citrate lyase subunit beta / citryl-CoA lyase [K01644; EC 4.1.3.34]
  citD (R4B61_02480): citrate lyase subunit gamma (acyl carrier protein) [K01646]
  citC (R4B61_02475): [citrate (pro-3S)-lyase] ligase [K01910; EC 6.2.1.22]
  glnA (R4B61_07440): glutamine synthetase [K01915; EC 6.3.1.2]
  dnaA (R4B61_02280): chromosomal replication initiator protein [K02313]
  citX (R4B61_02495): holo-ACP synthase [K05964; EC 2.7.7.61]
  citG (R4B61_02500): triphosphoribosyl-dephospho-CoA synthase [K05966; EC 2.4.2.52]
  walK (R4B61_02205): two-component system, OmpR family, sensor histidine kinase VicK [K07652; EC 2.7.13.3]
  R4B61_02465: 2-hydroxycarboxylate transporter family protein [K11616]

The pathway described above: Two-component system - Fructilactobacillus vespulae
KEGG pathway fvs02020
Class: Environmental Information Processing > Signal transduction
